1-deoxy-D-xylulose 5-phosphate biosynthesis in Thioploca ingrica

Class: Metabolic intermediate biosynthesis. Proteins placed by automatic annotation (unreviewed entries).

Sub-pathway: 1-deoxy-D-xylulose 5-phosphate from D-glyceraldehyde 3-phosphate and pyruvate
Step 1 of 1: 1-deoxy-D-xylulose-5-phosphate synthase (EC 2.2.1.7). Genes: dxs (THII_1465, A0A090AJP5)
  D-glyceraldehyde 3-phosphate + pyruvate + H(+) = 1-deoxy-D-xylulose 5-phosphate + CO2 [RHEA:12605]
